Polypeptide chain elongation in Luteimonas deserti

Class: Protein biosynthesis. Proteins placed by automatic annotation (unreviewed entries).

Other members. Genes: efp (H0E82_15900, A0A7Z0U092)
